Pentose phosphate pathway in Acanthaster planci

Class: Carbohydrate degradation. Proteins placed by automatic annotation (unreviewed entries).

Sub-pathway: D-ribose 5-phosphate from D-ribulose 5-phosphate (non-oxidative stage)
Step 1 of 1: ribose-5-phosphate isomerase (EC 5.3.1.6). Genes: LOC110977080 (A0A8B7Y092)
  aldehydo-D-ribose 5-phosphate = D-ribulose 5-phosphate [RHEA:14657]

Sub-pathway: D-glyceraldehyde 3-phosphate and beta-D-fructose 6-phosphate from D-ribose 5-phosphate and D-xylulose 5-phosphate (non-oxidative stage)
Step 2 of 3: transaldolase (EC 2.2.1.2). Genes: LOC110989775 (A0A8B7ZXF2), LOC110991049 (A0A8B8A4K6)
  D-sedoheptulose 7-phosphate + D-glyceraldehyde 3-phosphate = D-erythrose 4-phosphate + beta-D-fructose 6-phosphate [RHEA:17053]

Sub-pathway: D-ribulose 5-phosphate from D-glucose 6-phosphate (oxidative stage)
Step 1 of 3: glucose-6-phosphate dehydrogenase (NADP(+)) (EC 1.1.1.49); glucose-6-phosphate dehydrogenase [NAD(P)(+)] (EC 1.1.1.363). Genes: LOC110990171 (A0A8B7ZYX5)
  D-glucose 6-phosphate + NADP(+) = 6-phospho-D-glucono-1,5-lactone + NADPH + H(+) [RHEA:15841]
Step 2 of 3: 6-phosphogluconolactonase (EC 3.1.1.31). Genes: LOC110988397 (A0A8B7ZQ67)
  6-phospho-D-glucono-1,5-lactone + H2O = 6-phospho-D-gluconate + H(+) [RHEA:12556]
Step 3 of 3: phosphogluconate dehydrogenase (NADP(+)-dependent, decarboxylating) (EC 1.1.1.44). Genes: LOC110989840 (A0A8B7ZXB8)
  6-phospho-D-gluconate + NADP(+) = D-ribulose 5-phosphate + CO2 + NADPH [RHEA:10116]

Not placed at a step:
Other members. Genes: LOC110983992 (A0A8B7Z1G2)
